Pathway: Arabinogalactan biosynthesis - Mycobacterium - Dietzia psychralcaliphila
KEGG pathway dpc00572
Organism: Dietzia psychralcaliphila (Prokaryotes > Bacteria > Actinomycetota > Dietzia)
Projected from a reference pathway through KEGG orthologs, so not all of it need apply to this organism.
Class: Metabolism > Glycan biosynthesis and metabolism

[Galactofuranan biosynthesis, decaprenyl phosphate + UDP-GlcNAc (+ dTDP-Rha/UDP-Galf) => GL-5 (module M00888, complete in this genome)]
1. Decaprenol phosphate + UDP-N-acetyl-D-glucosamine => GlcNAc-pyrophosphoryldecaprenol. UDP-N-acetyl-D-glucosamine + Decaprenol phosphate <=> UMP + GlcNAc-pyrophosphoryldecaprenol (R12075, EC 2.7.8.35). Catalysed by UDP-GlcNAc:undecaprenyl-phosphate/decaprenyl-phosphate GlcNAc-1-phosphate transferase: A6048_09860.
2. GlcNAc-pyrophosphoryldecaprenol + dTDP-L-rhamnose => Rhamnosyl-N-acetyl-glucosaminyl-decaprenyl diphosphate. dTDP-L-rhamnose + GlcNAc-pyrophosphoryldecaprenol <=> dTDP + Rhamnosyl-N-acetyl-glucosaminyl-decaprenyl diphosphate (R12077, EC 2.4.1.289). Catalysed by N-acetylglucosaminyl-diphospho-decaprenol L-rhamnosyltransferase: A6048_04600, A6048_16710.
3. Rhamnosyl-N-acetyl-glucosaminyl-decaprenyl diphosphate + UDP-alpha-D-galactofuranose => Glycolipid 3. UDP-alpha-D-galactofuranose + Rhamnosyl-N-acetyl-glucosaminyl-decaprenyl diphosphate <=> UDP + Glycolipid 3 (R12078, EC 2.4.1.287). Catalysed by rhamnopyranosyl-N-acetylglucosaminyl-diphospho-decaprenol beta-1,3/1,4-galactofuranosyltransferase: A6048_01620.
4. Glycolipid 3 => Glycolipid 4. UDP-alpha-D-galactofuranose + Glycolipid 3 <=> UDP + Glycolipid 4 (R12079, EC 2.4.1.287). Catalysed by rhamnopyranosyl-N-acetylglucosaminyl-diphospho-decaprenol beta-1,3/1,4-galactofuranosyltransferase: A6048_01620.
5. Glycolipid 4 => Glycolipid 5. UDP-alpha-D-galactofuranose + Glycolipid 4 <=> UDP + Glycolipid 5 (R12080, EC 2.4.1.288). Catalysed by galactofuranosylgalactofuranosylrhamnosyl-N-acetylglucosaminyl-diphospho-decaprenol beta-1,5/1,6-galactofuranosyltransferase: A6048_01460, A6048_01575.

[Further reactions]
* AGP + Trehalose monomycolate => mAGP. Trehalose monomycolate + AGP <=> alpha,alpha-Trehalose + mAGP (R13278, EC 2.3.1.-). Catalysed by diacylglycerol O-acyltransferase / trehalose O-mycolyltransferase / mycolyltransferase Ag85: A6048_01480.

[Other genes on the map]
* A6048_01525: arabinofuranosyltransferase [K13686; EC 2.4.2.46]
* A6048_02615: hypothetical protein [K13686; EC 2.4.2.46]
* A6048_01475: arabinosyltransferase [K13687; EC 2.4.2.-]
* A6048_08920: hypothetical protein [K16647; EC 2.4.2.47]
* A6048_01515: arabinosyltransferase [K11386; EC 2.4.2.-]
* A6048_15635: hypothetical protein [K16648; EC 2.4.2.-]
* A6048_04595: LytR family transcriptional regulator [K27775]

[Modules complete in this genome]
* Galactofuranan biosynthesis, decaprenyl phosphate + UDP-GlcNAc (+ dTDP-Rha/UDP-Galf) => GL-5 (M00888)
